Glycerolipid metabolism in Caenorhabditis tropicalis

Class: Lipid metabolism. Proteins placed by automatic annotation (unreviewed entries).

Member: diacylglycerol O-acyltransferase (EC 2.3.1.20); retinol O-fatty-acyltransferase (EC 2.3.1.76). Genes: A0A1I7SZZ4
  1,2-di-(9Z-octadecenoyl)-glycerol + (9Z)-octadecenoate + H(+) = 1,2,3-tri-(9Z-octadecenoyl)-glycerol + H2O [RHEA:38379]
  1,2-di-(9Z-octadecenoyl)-sn-glycerol + hexadecanoyl-CoA = 1,2-di-(9Z)-octadecenoyl-3-hexadecanoyl-sn-glycerol + CoA [RHEA:38163]
  an acyl-CoA + a 1,2-diacyl-sn-glycerol = a triacyl-sn-glycerol + CoA [RHEA:10868]
  1-O-(9Z-octadecenyl)-glycerol + (9Z)-octadecenoyl-CoA = 1-O-(9Z-octadecyl)-3-(9Z-octadecenoyl)-glycerol + CoA [RHEA:55340]
  2-(9Z-octadecenoyl)-glycerol + (9Z)-octadecenoyl-CoA = 1,2-di-(9Z-octadecenoyl)-sn-glycerol + CoA [RHEA:37911]
  1-(9Z-octadecenoyl)-glycerol + (9Z)-octadecenoyl-CoA = 1,2-di-(9Z-octadecenoyl)-glycerol + CoA [RHEA:37915]
  1-octadecanoyl-2-(5Z,8Z,11Z,14Z-eicosatetraenoyl)-sn-glycerol + (9Z)-octadecenoyl-CoA = 1-octadecanoyl-2-(5Z,8Z,11Z,14Z)-eicosatetraenoyl-3-(9Z)-octadecenoyl-sn-glycerol + CoA [RHEA:38307]
  2,3-di-(9Z)-octadecenoyl-sn-glycerol + (9Z)-octadecenoyl-CoA = 1,2,3-tri-(9Z-octadecenoyl)-glycerol + CoA [RHEA:38439]
  1-O-(9Z-octadecyl)-3-(9Z-octadecenoyl)-glycerol + (9Z)-octadecenoyl-CoA = 1-O-(9Z-octadecenyl)-2,3-di-(9Z-octadecenoyl)glycerol + CoA [RHEA:55344]
  1,3-di-(9Z-octadecenoyl)-glycerol + (9Z)-octadecenoyl-CoA = 1,2,3-tri-(9Z-octadecenoyl)-glycerol + CoA [RHEA:38435]
  2-(9Z-octadecenoyl)-glycerol + hexadecanoyl-CoA = 1-hexadecanoyl-2-(9Z-octadecenoyl)-sn-glycerol + CoA [RHEA:38071]
  13-cis-retinol + hexadecanoyl-CoA = 13-cis-retinyl hexadecanoate + CoA [RHEA:55296]
  hexadecane-1,2-diol + 2 hexadecanoyl-CoA = 1,2-O,O-dihexadecanoyl-1,2-hexadecanediol + 2 CoA [RHEA:38211]
  hexadecan-1-ol + hexadecanoyl-CoA = hexadecyl hexadecanoate + CoA [RHEA:38167]
  all-trans-retinol + hexadecanoyl-CoA = all-trans-retinyl hexadecanoate + CoA [RHEA:38175]
  all-trans-retinol + an acyl-CoA = an all-trans-retinyl ester + CoA [RHEA:11488]
  hexadecane-1,2-diol + hexadecanoyl-CoA = 2-hydroxyhexadecyl hexadecanoate + CoA [RHEA:38171]
  1,2-di-(9Z-octadecenoyl)-sn-glycerol + (9Z)-octadecenoyl-CoA = 1,2,3-tri-(9Z-octadecenoyl)-glycerol + CoA [RHEA:38219]
